Pentose phosphate pathway in Microbacterium aurantiacum

Class: Carbohydrate degradation. Proteins placed by automatic annotation (unreviewed entries).

Sub-pathway: D-glyceraldehyde 3-phosphate and beta-D-fructose 6-phosphate from D-ribose 5-phosphate and D-xylulose 5-phosphate (non-oxidative stage)
Step 2 of 3: transaldolase (EC 2.2.1.2). Genes: tal (XI38_05600, A0A0M9VLW4)
  D-sedoheptulose 7-phosphate + D-glyceraldehyde 3-phosphate = D-erythrose 4-phosphate + beta-D-fructose 6-phosphate [RHEA:17053]

Sub-pathway: D-ribulose 5-phosphate from D-glucose 6-phosphate (oxidative stage)
Step 1 of 3: glucose-6-phosphate dehydrogenase (NADP(+)) (EC 1.1.1.49); glucose-6-phosphate dehydrogenase [NAD(P)(+)] (EC 1.1.1.363). Genes: zwf (XI38_05590, A0A0M8MPR4)
  D-glucose 6-phosphate + NADP(+) = 6-phospho-D-glucono-1,5-lactone + NADPH + H(+) [RHEA:15841]
Step 2 of 3: 6-phosphogluconolactonase (EC 3.1.1.31). Genes: pgl (XI38_05580, A0A0M8MFM1)
  6-phospho-D-glucono-1,5-lactone + H2O = 6-phospho-D-gluconate + H(+) [RHEA:12556]
Step 3 of 3: phosphogluconate dehydrogenase (NADP(+)-dependent, decarboxylating) (EC 1.1.1.44). Genes: XI38_12935 (A0A0M8MEQ0)
  6-phospho-D-gluconate + NADP(+) = D-ribulose 5-phosphate + CO2 + NADPH [RHEA:10116]
